Sphingolipid metabolism in Owenia fusiformis

Class: Lipid metabolism. Proteins placed by automatic annotation (unreviewed entries).

Member. Genes: OFUS_LOCUS13860 (A0A8J1Y5R8)
  sphinganine + octadecanoyl-CoA = N-(octadecanoyl)-sphinganine + CoA + H(+) [RHEA:36547]
Member. Genes: OFUS_LOCUS455 (A0A8J1YAA0)
  UDP-alpha-D-xylose + an N-acylsphing-4-enine = a beta-D-xylosyl-(1<->1')-N-acylsphing-4-enine + UDP + H(+) [RHEA:70243]
  N-(9Z-octadecenoyl)-sphing-4-enine + UDP-alpha-D-xylose = beta-D-xylosyl-(1<->1')-N-(9Z-octadecenoyl)-sphing-4-enine + UDP + H(+) [RHEA:70247]
Other members. Genes: OFUS_LOCUS14505 (A0A8J1UEU8)
